Protein translocation > nucleus > nucleocytoplasmic transport > nuclear pore complex (NPC) > outer ring > scaffold nucleoporin (SEH1)
Eucalyptus grandis, MapMan bin assignment (PLAZA 5.0)

Identifier: 23.5.1.1.1.7
Parent bin: Protein translocation > nucleus > nucleocytoplasmic transport > nuclear pore complex (NPC) > outer ring

Genes assigned to this bin (1):
- LOC104441642 (protein SEH1)
